Reactions with no subsystem in Paeniglutamicibacter gangotriensis Lz1y
Subsystem of EMBL GEMs Paeniglutamicibacter gangotriensis Lz1y, a genome-scale metabolic model of Paeniglutamicibacter gangotriensis Lz1y. It holds 19 reactions and 14 genes.

- Arsenate + Reduced thioredoxin => Arsenite + H2O + Oxidized thioredoxin in the cytosol. Arsenate reductase (thioredoxin) (EC 1.20.4.4), encoded by WP_007271444.1.
- (S)-3-Hydroxydodecanoyl-CoA <=> H2O + Trans Dodec 2 enoyl CoA in the cytosol. 3 hydroxyacyl CoA dehydratase  3 hydroxydodecanoyl CoA, encoded by WP_007270880.1 or WP_007270926.1.
- Acetoacetyl-CoA + H+ + NADH <=> NAD+ + S 3 Hydroxybutyryl CoA in the cytosol. 3 hydroxyacyl CoA dehydrogenase  acetoacetyl CoA, encoded by WP_007271976.1.
- S 3 Hydroxybutyryl CoA <=> Crotonoyl-CoA + H2O in the cytosol. 3 hydroxyacyl CoA dehydratase  3 hydroxybutanoyl CoA, encoded by WP_007270880.1 or WP_007270926.1.
- (S)-2-Acetolactate + H+ + NADPH => (R)-2,3-Dihydroxy-3-methylbutanoate + NADP+ in the cytosol. Acetohydroxy acid isomeroreductase (EC 1.1.1.86), encoded by WP_043473336.1.
- 3-Oxohexanoyl-CoA + CoA => Acetyl-CoA + Butanoyl-CoA in the cytosol. 3-ketoacyl-CoA thiolase (EC 2.3.1.9), encoded by WP_007269450.1 or WP_007271639.1 or WP_085940371.1.
- 3-Oxooctanoyl-CoA + CoA => Acetyl-CoA + Hexanoyl-CoA (n-C6:0CoA) in the cytosol. 3-ketoacyl-CoA thiolase (EC 2.3.1.9), encoded by WP_007269450.1 or WP_007271639.1 or WP_085940371.1.
- 3-Oxodecanoyl-CoA + CoA => Acetyl-CoA + Octanoyl-CoA (n-C8:0CoA) in the cytosol. 3-ketoacyl-CoA thiolase (EC 2.3.1.9), encoded by WP_007269450.1 or WP_007271639.1 or WP_085940371.1.
- 3-Oxododecanoyl-CoA + CoA => Acetyl-CoA + Decanoyl-CoA (n-C10:0CoA) in the cytosol. 3-ketoacyl-CoA thiolase (EC 2.3.1.9), encoded by WP_007269450.1 or WP_007271639.1 or WP_085940371.1.
- 3-Oxotetradecanoyl-CoA + CoA => Acetyl-CoA + Dodecanoyl-CoA (n-C12:0CoA) in the cytosol. 3-ketoacyl-CoA thiolase (EC 2.3.1.9), encoded by WP_007269450.1 or WP_007271639.1 or WP_085940371.1.
- 3-Oxohexadecanoyl-CoA + CoA => Acetyl-CoA + Tetradecanoyl-CoA (n-C14:0CoA) in the cytosol. 3-ketoacyl-CoA thiolase (EC 2.3.1.9), encoded by WP_007269450.1 or WP_007271639.1 or WP_085940371.1.
- Nicotinate D-ribonucleotide + Diphosphate <=> H+ + Nicotinate + 5-Phospho-alpha-D-ribose 1-diphosphate in the cytosol. Nicotinate phosphoribosyltransferase, encoded by WP_007270074.1.
- H2O + 2-Oxopent-4-enoate => 4-Hydroxy-2-oxopentanoate in the cytosol. OP4ENH3 (EC 4.2.1.80), encoded by WP_007271304.1.
- 4-Hydroxy-2-oxopentanoate => Acetaldehyde + Pyruvate in the cytosol. HOPNTAL3 (EC 4.1.3.39), encoded by WP_007269465.1.
- 3-Phospho-D-glycerate <=> D-Glycerate 2-phosphate in the cytosol. Phosphoglycerate mutase (EC 5.4.2.12), encoded by WP_007272880.1.
- D-Glucose 6-phosphate + H2O => D-Glucose + Phosphate in the cytosol. PPGKr (EC 3.1.3.9), encoded by WP_007271730.1.
- 2 Reduced glutathione + S-Sulfo-L-cysteine <=> L-Cysteine + Oxidized glutathione + H+ + Sulfite in the cytosol. SCYSSL, no gene assigned.
- L-Cysteine + H+ + NADPH => L-Alanine + Hydrogen sulfide + NADP+ in the cytosol. Cysteine lyase (nadph), encoded by WP_007272378.1.
- 0.000215957 10-Formyltetrahydrofolate + 0.497466 L-Alanine + 0.000215957 S-Adenosyl-L-methionine + 0.286451 L-Arginine + 0.233442 L-Asparagine + 0.233442 L-Aspartate + 52.4155 ATP + 0.00504062 Calcium + 0.00504062 Chloride + 0.000557809 CoA + 9.68419e-05 Co2+ + 0.129292 CTP + 0.000686609 Cu2+ + 0.0886878 L-Cysteine + 0.0253397 DATP + 0.0261638 DCTP + 0.0261638 DGTP + 0.0253397 DTTP + 0.000215957 FAD + 0.00650293 Fe2+ + 0.00756142 Fe3+ + 0.254849 L-Glutamine + 0.254849 L-Glutamate + 0.59329 Glycine + 0.208303 GTP + 47.0666 H2O + 0.0917461 L-Histidine + 0.281354 L-Isoleucine + 0.189029 Potassium + 0.436303 L-Leucine + 0.332324 L-Lysine + 0.148832 L-Methionine + 0.00840103 Magnesium + 0.000215957 5,10-Methylenetetrahydrofolate + 0.000669178 Mn2+ + 9.68419e-05 Menaquinol 8 + 0.00177318 NAD+ + 0.000432883 NADP+ + 0.179414 L-Phenylalanine + 0.214074 L-Proline + 0.000215957 Pyridoxal 5'-phosphate + 0.000215957 Riboflavin + 0.208977 L-Serine + 0.004201 Sulfate + 0.000215957 5,6,7,8-Tetrahydrofolate + 0.000215957 Thiamine diphosphate + 0.245675 L-Threonine + 0.0550478 L-Tryptophan + 0.133541 L-Tyrosine + 0.0968419 Undecaprenyl-diphospho-N-acetylmuramoyl-(N-acetylglucosamine)-L-ala-D-glu-meso-2,6-diaminopimeloyl-D-ala-D-ala + 0.139553 UTP + 0.409798 L-Valine + 0.000330231 Zinc => 52.2462 ADP + 52.2462 H+ + 52.242 Phosphate + 0.749462 Diphosphate in the cytosol. Biomass reaction, no gene assigned.